# NHLRC3
Organism: Homo sapiens
Evidence: text mining, prediction, high-throughput screens or automatic expansion of pathway diagrams; not curated as such by hand
Identifier: Q5JS37
Protein name: NHL repeat-containing protein 3

Text-mined or predicted regulation:
Transcription factors without a cited paper, each regulates transcription of NHLRC3: CEBPA, CTCF, ETS1, FOXA1, MITF, STAT1 [PAZAR, DoRothEA confidence D]; E2F4 [HOCOMOCO, JASPAR, PAZAR, DoRothEA confidence C]; MAX [ENCODE-proximal]; TFAP2C [HOCOMOCO, PAZAR, DoRothEA confidence C]